Organism: Oropetium thomaeum
Source: PlantRegMap
Method: promoter motif matches that lie in conserved elements or pass the FunTFBS conservation filter

Targets with a functional binding site (FunTFBS) (21):
Oropetium_20150105_14966 Oropetium_20150105_23024 Oropetium_20150105_03023 Oropetium_20150105_19428 Oropetium_20150105_09607 Oropetium_20150105_10863 Oropetium_20150105_01663 Oropetium_20150105_06400 Oropetium_20150105_02432 Oropetium_20150105_17314 Oropetium_20150105_25419 Oropetium_20150105_10885 Oropetium_20150105_03316 Oropetium_20150105_04963 Oropetium_20150105_07108 Oropetium_20150105_04290 Oropetium_20150105_03383 Oropetium_20150105_04061 Oropetium_20150105_09608 Oropetium_20150105_22560 Oropetium_20150105_08956

Targets with a motif in a conserved element (65):
Oropetium_20150105_05427, Oropetium_20150105_08787, Oropetium_20150105_11702, Oropetium_20150105_17444, Oropetium_20150105_12500, Oropetium_20150105_24467, Oropetium_20150105_07990, Oropetium_20150105_11305, Oropetium_20150105_24217, Oropetium_20150105_00387, Oropetium_20150105_20758, Oropetium_20150105_08022, Oropetium_20150105_15984, Oropetium_20150105_03399, Oropetium_20150105_18560, Oropetium_20150105_09626, Oropetium_20150105_12142, Oropetium_20150105_00115, Oropetium_20150105_13135, Oropetium_20150105_06636, Oropetium_20150105_18199, Oropetium_20150105_01617, Oropetium_20150105_25134, Oropetium_20150105_09919, Oropetium_20150105_05112,
Oropetium_20150105_11616, Oropetium_20150105_25048, Oropetium_20150105_08356, Oropetium_20150105_18201, Oropetium_20150105_24953, Oropetium_20150105_03034, Oropetium_20150105_18283, Oropetium_20150105_06043, Oropetium_20150105_13001, Oropetium_20150105_20339, Oropetium_20150105_01711, Oropetium_20150105_06934, Oropetium_20150105_07602, Oropetium_20150105_14783, Oropetium_20150105_22478, Oropetium_20150105_16995, Oropetium_20150105_04103, Oropetium_20150105_16328, Oropetium_20150105_24240, Oropetium_20150105_10679, Oropetium_20150105_07220, Oropetium_20150105_22502, Oropetium_20150105_13191, Oropetium_20150105_05054, Oropetium_20150105_15263,
Oropetium_20150105_15097, Oropetium_20150105_25133, Oropetium_20150105_16790, Oropetium_20150105_18333, Oropetium_20150105_08331, Oropetium_20150105_16733, Oropetium_20150105_01927, Oropetium_20150105_07189, Oropetium_20150105_22563, Oropetium_20150105_27884, Oropetium_20150105_06704, Oropetium_20150105_25256, Oropetium_20150105_05209, Oropetium_20150105_22330, Oropetium_20150105_14721

Regulon: Oropetium_20150105_00314 targets
